Organism: Corynebacterium matruchotii ATCC 14266. Proteins placed by automatic annotation (unreviewed entries).

Sub-pathway: (R)-pantoate from 3-methyl-2-oxobutanoate
Step 2 of 2: 2-dehydropantoate 2-reductase (EC 1.1.1.169). Genes: HMPREF0299_5495 (E0DII3)
  (R)-pantoate + NADP(+) = 2-dehydropantoate + NADPH + H(+) [RHEA:16233]

Sub-pathway: (R)-pantothenate from (R)-pantoate and beta-alanine
Step 1 of 1: pantoate--beta-alanine ligase (AMP-forming) (EC 6.3.2.1). Genes: HMPREF0299_7537 (E0DDM0)
  (R)-pantoate + beta-alanine + ATP = (R)-pantothenate + AMP + diphosphate + H(+) [RHEA:10912]

Pathway: (R)-pantothenate biosynthesis (cofactor biosynthesis) in Corynebacterium matruchotii ATCC 14266.
